# Tyro3
Organism: Mus musculus (translated from human by orthology)
Modification: phosphorylation
Protein name: Tyrosine-protein kinase receptor TYRO3

Substrates and sites (the sources may list a subunit or partner of the modifying enzyme):
Akt1: Thr308 [PhosphoSite]
Cblb: Tyr133 [REACH, SIGNOR, Sparser; PMID 31531847]; Tyr363 [SIGNOR, Sparser; PMID 31531847]
Mlkl: Tyr376 [PhosphoSite, SIGNOR; PMID 31230815]
Plcg1: Tyr771 [KEA; PMID 12601080, 15144186, 15592455, 16038803, 1689310, 1708307, 7682059, 8657103]
Tyro3: Tyr723 [PhosphoSite]; Tyr756 [PhosphoSite]